Isoleucine, leucine, valine biosynthesis in Halomicronema hongdechloris C2206

Genome GCF_002075285.3 (Cyanobacteriota); 10 of 11 orthologous groups present.

- IlvA, Threonine deaminase (COG1171; EC 4.3.1.19): XM38_RS03710 (WP_080809199.1, 504 aa)
  L-threonine = 2-oxobutanoate + NH4(+)
- IlvB, Acetolactate synthase large subunit (COG0028; EC 2.2.1.6): XM38_RS05495 (WP_080806152.1, 621 aa), XM38_RS17415 (WP_088430540.1, 545 aa)
  2 pyruvate + H(+) = (2S)-2-acetolactate + CO2
- IlvH, Acetolactate synthase small subunit (COG0440; EC 2.2.1.6): XM38_RS18590 (WP_080805799.1, 172 aa)
  2 pyruvate + H(+) = (2S)-2-acetolactate + CO2
- IlvC, Ketol-acid reductoisomerase (COG0059; EC 1.1.1.86): XM38_RS21880 (WP_080813396.1, 331 aa)
  (1) (2R)-2,3-dihydroxy-3-methylbutanoate + NADP(+) = (2S)-2-acetolactate + NADPH + H(+). (2) (2R,3R)-2,3-dihydroxy-3-methylpentanoate + NADP(+) = (S)-2-ethyl-2-hydroxy-3-oxobutanoate + NADPH + H(+)
- IlvD, Dihydroxyacid dehydratase (COG0129; EC 4.2.1.9): XM38_RS20580 (WP_080805876.1, 561 aa)
  (2R)-2,3-dihydroxy-3-methylbutanoate = 3-methyl-2-oxobutanoate + H2O
- LeuA, Isopropylmalate synthase (COG0119; EC 2.3.3.13): XM38_RS14505 (WP_080808637.1, 564 aa), XM38_RS15855 (WP_088430345.1, 542 aa), XM38_RS23835 (WP_080812517.1, 548 aa)
  3-methyl-2-oxobutanoate + acetyl-CoA + H2O = (2S)-2-isopropylmalate + CoA + H(+)
- LeuC, 3-isopropylmalate dehydratase large subunit (COG0065; EC 4.2.1.33): XM38_RS13540 (WP_088430142.1, 477 aa)
  (2R,3S)-3-isopropylmalate = (2S)-2-isopropylmalate
- LeuD, 3-isopropylmalate dehydratase small subunit (COG0066; EC 4.2.1.33): XM38_RS12600 (WP_080814354.1, 201 aa)
  (2R,3S)-3-isopropylmalate = (2S)-2-isopropylmalate
- IlvE, Branched-chain amino acid aminotransferase (COG0115; EC 2.6.1.42): XM38_RS20380 (WP_202978934.1, 257 aa)
  L-leucine + 2-oxoglutarate = 4-methyl-2-oxopentanoate + L-glutamate
- AspB, Alanine aminotransferase (COG0436; EC 2.6.1.2): XM38_RS16840 (WP_088430478.1, 408 aa), XM38_RS20505 (WP_088430902.1, 411 aa), XM38_RS22620 (WP_315862258.1, 391 aa), XM38_RS23085 (WP_080805423.1, 401 aa), XM38_RS23960 (WP_225889402.1, 403 aa)
  L-alanine + 2-oxoglutarate = pyruvate + L-glutamate
Not found in this genome: TyrB (COG1448)
